Pathway: Glycerolipid metabolism - Cavia porcellus (domestic guinea pig)
KEGG pathway cpoc00561
Organism: Cavia porcellus (domestic guinea pig) (Eukaryotes > Animals > Mammals > Rodents)
Projected from a reference pathway through KEGG orthologs, so not all of it need apply to this organism.
Class: Metabolism > Lipid metabolism

## Triacylglycerol biosynthesis (module M00089, complete in this genome)
1. sn-Glycerol 3-phosphate => 1-Acyl-sn-glycerol 3-phosphate. sn-Glycerol 3-phosphate + Acyl-CoA <=> 1-Acyl-sn-glycerol 3-phosphate + CoA (R00851, EC 2.3.1.15). Catalysed by glycerol-3-phosphate O-acyltransferase 1/2: Gpam (100716192), Gpat2 (100730092); glycerol-3-phosphate O-acyltransferase 3/4: Gpat3 (100720788), Gpat4 (100721768).
2. 1-Acyl-sn-glycerol 3-phosphate => Phosphatidate. Phosphatidate + CoA <=> 1-Acyl-sn-glycerol 3-phosphate + Acyl-CoA (R02241, EC 2.3.1.51). Catalysed by lysophosphatidate acyltransferase: Agpat1 (100713674), Agpat2 (100725130); lysocardiolipin and lysophospholipid acyltransferase: Lclat1 (100730097); lysophospholipid acyltransferase 1/2: Mboat2 (100724541), Mboat1 (100732376); lysophosphatidic acid acyltransferase / lysophosphatidylinositol acyltransferase: Agpat3 (100719295), Agpat4 (100732088); lysophosphatidiate acyltransferase: Agpat5 (100720934).
3. Phosphatidate => 1,2-Diacyl-sn-glycerol. Phosphatidate + H2O <=> 1,2-Diacyl-sn-glycerol + Orthophosphate (R02239, EC 3.1.3.4). Catalysed by phospholipid phosphatase: Plpp1 (100135603), Plpp3 (100713443), Plpp2 (100734582); phosphatidate phosphatase LPIN: Lpin2 (100716519), Lpin1 (100718634), Lpin3 (100733777); diacylglycerol diphosphate phosphatase / phosphatidate phosphatase: Plpp4 (100717891), Plpp5 (101788587).
4. 1,2-Diacyl-sn-glycerol => Triacylglycerol. Triacylglycerol + CoA <=> 1,2-Diacyl-sn-glycerol + Acyl-CoA (R02251, EC 2.3.1.20). Catalysed by diacylglycerol O-acyltransferase 1: Dgat1 (100733854); diacylglycerol O-acyltransferase 2: Dgat2 (100718670).

## Acylglycerol degradation (module M00098, complete in this genome)
1. Triacylglycerol => 1,2-Diacyl-sn-glycerol. Triacylglycerol + H2O <=> 1,2-Diacyl-sn-glycerol + Fatty acid (R02250, EC 3.1.1.3). Catalysed by bile salt-stimulated lipase: Cel (100724301); patatin-like phospholipase domain-containing protein 3: Pnpla3 (100723270); pancreatic triacylglycerol lipase: Pnlip (100135601); pancreatic lipase-related protein 1: Pnliprp1 (100721954); pancreatic lipase-related protein 2: Pnliprp2 (100301988); gastric triacylglycerol lipase: Lipf (100724215); patatin-like phospholipase domain-containing protein 2: Pnpla2 (100732516); hepatic triacylglycerol lipase: Lipc (100718726); endothelial lipase: Lipg (100716001).
2. 1,2-Diacyl-sn-glycerol => 1-Acylglycerol. 1,2-Diacyl-sn-glycerol + H2O <=> 1-Acylglycerol + Fatty acid (R02687, EC 3.1.1.3). Catalysed by bile salt-stimulated lipase: Cel; patatin-like phospholipase domain-containing protein 3: Pnpla3; pancreatic triacylglycerol lipase: Pnlip; pancreatic lipase-related protein 1: Pnliprp1; pancreatic lipase-related protein 2: Pnliprp2; gastric triacylglycerol lipase: Lipf; patatin-like phospholipase domain-containing protein 2: Pnpla2; hepatic triacylglycerol lipase: Lipc; endothelial lipase: Lipg.
3. 1-Acylglycerol => Glycerol. 1-Acylglycerol + H2O <=> Glycerol + Fatty acid (R01351, EC 3.1.1.23). Catalysed by acylglycerol lipase: Mgll (100723216); abhydrolase domain-containing protein 16A: Abhd16a (100731667).

## Further reactions
- Glycerol => sn-Glycerol 3-phosphate. ATP + Glycerol <=> ADP + sn-Glycerol 3-phosphate (R00847, EC 2.7.1.30). Catalysed by glycerol kinase: Gk2 (100720745), Gk (100726168).
- 1-Acylglycerol => 1-Acyl-sn-glycerol 3-phosphate. ATP + 1-Acylglycerol <=> ADP + 1-Acyl-sn-glycerol 3-phosphate (R02757, EC 2.7.1.94). Catalysed by acylglycerol kinase: Agk (100733720).
- 1-Acylglycerol => 1,2-Diacyl-sn-glycerol. Acyl-CoA + 1-Acylglycerol <=> CoA + 1,2-Diacyl-sn-glycerol (R03755, EC 2.3.1.22). Catalysed by 2-acylglycerol O-acyltransferase 2: 100716293, 100717973, 100718533, 100718944, 100731254, Mogat3 (100733507); 2-acylglycerol O-acyltransferase 1: Mogat1 (100719476); DGAT1/2-independent enzyme synthesizing storage lipids: Tmem68 (100713542).
- 1,2-Diacyl-sn-glycerol => Phosphatidate. ATP + 1,2-Diacyl-sn-glycerol <=> ADP + Phosphatidate (R02240, EC 2.7.1.107). Catalysed by diacylglycerol kinase (ATP): Dgkk (100713423), Dgkb (100719783), Dgka (100721358), Dgki (100722467), Dgkg (100728276), Dgkq (100731359), Dgkd (100731863), Dgke (100733591), Dgkz (100735439), Dgkh (100736151).
- Digalactosyl-diacylglycerol => 1,2-Diacyl-3-beta-D-galactosyl-sn-glycerol. Digalactosyl-diacylglycerol + H2O <=> 1,2-Diacyl-3-beta-D-galactosyl-sn-glycerol + D-Galactose (R04470, EC 3.2.1.22). Catalysed by alpha-galactosidase: Gla (100718405).
- Triacylglycerol => Fatty acid + 1,2-Diacyl-sn-glycerol. Glycerol + Fatty acid <=> Triacylglycerol (R01350, EC 3.1.1.34). Catalysed by lipoprotein lipase: Lpl (100135570).
- 1-Acylglycerol => 1,2-Diacyl-sn-glycerol. 2,3-Dehydroacyl-CoA + 1-Acylglycerol <=> CoA + 1,2-Diacyl-sn-glycerol (R03756, EC 2.3.1.22). Catalysed by 2-acylglycerol O-acyltransferase 2: 100716293, 100717973, 100718533, 100718944, 100731254, Mogat3; 2-acylglycerol O-acyltransferase 1: Mogat1; DGAT1/2-independent enzyme synthesizing storage lipids: Tmem68.
- Glycerone => Glycerone phosphate. ATP + Glycerone <=> ADP + Glycerone phosphate (R01011, EC 2.7.1.29). Catalysed by triose/dihydroxyacetone kinase / FAD-AMP lyase (cyclizing): Tkfc (100727199).
- Glycerol <=> D-Glyceraldehyde. Glycerol + NAD+ <=> D-Glyceraldehyde + NADH + H+ (R01036, EC 1.1.1.21). Catalysed by aldehyde reductase: Akr1b1 (100718017), 100723118, 100725498.
- D-Glyceraldehyde <=> D-Glycerate. D-Glyceraldehyde + NAD+ + H2O <=> D-Glycerate + NADH + H+ (R01752, EC 1.2.1.3). Catalysed by aldehyde dehydrogenase (NAD+): Aldh16a1 (100727478), Aldh3a2 (100728950), Aldh2 (100730314), Aldh1b1 (100734441); aldehyde dehydrogenase family 9 member A1: Aldh9a1 (100732288); aldehyde dehydrogenase family 7 member A1: Aldh7a1 (100732238).
- D-Glycerate => 2-Phospho-D-glycerate. D-Glycerate + ATP <=> 2-Phospho-D-glycerate + ADP (R08572, EC 2.7.1.165). Catalysed by glycerate 2-kinase: Glyctk (100715727).
- Glycerol <=> D-Glyceraldehyde. Glycerol + NADP+ <=> D-Glyceraldehyde + NADPH + H+ (R01041, EC 1.1.1.2, 1.1.1.21). Catalysed by alcohol dehydrogenase (NADP+): Akr1a1 (100735047); aldehyde reductase: Akr1b1, 100723118, 100725498.

## Modules complete in this genome
- Acylglycerol degradation (M00098)
- Triacylglycerol biosynthesis (M00089)
